L-methionine biosynthesis via de novo pathway in Capsicum baccatum

Class: Amino-acid biosynthesis. Proteins placed by automatic annotation (unreviewed entries).

Sub-pathway: L-homoserine from L-aspartate
Step 1 of 3: aspartate kinase (EC 2.7.2.4). Genes: CQW23_02803 (A0A2G2XSJ9)
  L-aspartate + ATP = 4-phospho-L-aspartate + ADP [RHEA:23776]
Step 1 of 3: aspartate kinase (EC 2.7.2.4); homoserine dehydrogenase (EC 1.1.1.3). Genes: CQW23_09971 (A0A2G2WYA0), CQW23_01909 (A0A2G2XPW6)
  L-aspartate + ATP = 4-phospho-L-aspartate + ADP [RHEA:23776]
  L-homoserine + NADP(+) = L-aspartate 4-semialdehyde + NADPH + H(+) [RHEA:15761]
Step 2 of 3: aspartate-semialdehyde dehydrogenase (EC 1.2.1.11). Genes: CQW23_02804 (A0A2G2XSU1)
  L-aspartate 4-semialdehyde + phosphate + NADP(+) = 4-phospho-L-aspartate + NADPH + H(+) [RHEA:24284]
Step 3 of 3: homoserine dehydrogenase (EC 1.1.1.3). Genes: CQW23_25808 (A0A2G2VM09), CQW23_26661 (A0A2G2VPG9)
  L-homoserine + NADP(+) = L-aspartate 4-semialdehyde + NADPH + H(+) [RHEA:15761]

Sub-pathway: L-methionine from L-homocysteine (MetE route)
Step 1 of 1: 5-methyltetrahydropteroyltriglutamate--homocysteine S-methyltransferase (EC 2.1.1.14). Genes: CQW23_24650 (A0A2G2VVD2), CQW23_24661 (A0A2G2VVI0), CQW23_01673 (A0A2G2XPA9)
  5-methyltetrahydropteroyltri-L-glutamate + L-homocysteine = tetrahydropteroyltri-L-glutamate + L-methionine [RHEA:21196]
